L-leucine biosynthesis in Catenibacillus scindens

Class: Amino-acid biosynthesis. Proteins placed by automatic annotation (unreviewed entries).

Sub-pathway: L-leucine from 3-methyl-2-oxobutanoate
Step 1 of 4: 2-isopropylmalate synthase (EC 2.3.3.13). Genes: leuA (HNP82_000042, A0A7W8H731)
  3-methyl-2-oxobutanoate + acetyl-CoA + H2O = (2S)-2-isopropylmalate + CoA + H(+) [RHEA:21524]
Step 2 of 4: 3-isopropylmalate dehydratase (EC 4.2.1.33). Genes: leuC (HNP82_000699, A0A7W8H824), leuD (HNP82_000700, A0A7W8M4H2)
  (2R,3S)-3-isopropylmalate = (2S)-2-isopropylmalate [RHEA:32287]
Step 3 of 4: 3-isopropylmalate dehydrogenase (EC 1.1.1.85). Genes: leuB (HNP82_000701, A0A7W8M3Z7)
  (2R,3S)-3-isopropylmalate + NAD(+) = 4-methyl-2-oxopentanoate + CO2 + NADH [RHEA:32271]
Step 4 of 4: branched-chain-amino-acid transaminase (EC 2.6.1.42). Genes: HNP82_001332 (A0A7W8M5C6)
  L-isoleucine + 2-oxoglutarate = (S)-3-methyl-2-oxopentanoate + L-glutamate [RHEA:24801]
  L-valine + 2-oxoglutarate = 3-methyl-2-oxobutanoate + L-glutamate [RHEA:24813]
  L-leucine + 2-oxoglutarate = 4-methyl-2-oxopentanoate + L-glutamate [RHEA:18321]
